Organism: Pseudomonas saponiphila. Proteins placed by automatic annotation (unreviewed entries).

Sub-pathway: prephenate from chorismate
Step 1 of 1: chorismate mutase (EC 5.4.99.5). Genes: SAMN05216178_5122 (A0A1H4VXG5)
  chorismate = prephenate [RHEA:13897]
Step 1 of 1: chorismate mutase (EC 5.4.99.5); prephenate dehydratase (EC 4.2.1.51). Genes: SAMN05216178_1683 (A0A1H4L2H7)
  chorismate = prephenate [RHEA:13897]
  prephenate + H(+) = 3-phenylpyruvate + CO2 + H2O [RHEA:21648]

Pathway: prephenate biosynthesis (metabolic intermediate biosynthesis) in Pseudomonas saponiphila.
